Cell wall organisation > cutin and suberin > cuticular lipid formation > fatty acyl omega-hydroxylase (CYP86A)
Solanum tuberosum, MapMan bin assignment (PLAZA 5.0)

Identifier: 21.9.1.1
Parent bin: Cell wall organisation > cutin and suberin > cuticular lipid formation

Genes assigned to this bin (3):
- PGSC0003DMG400046813
- LOC102577568 (CYP86A33 fatty acid omega-hydroxylase)
- LOC102594638 (cytochrome P450 86A22)
